# Riboflavin metabolism - Klebsiella michiganensis E718
KEGG pathway koe00740
Organism: Klebsiella michiganensis E718 (Prokaryotes > Bacteria > Enterobacteria > Klebsiella)
The steps and any description are KEGG's general ones. This genome's genes are matched to them by orthology.
Class: Metabolism > Metabolism of cofactors and vitamins

[Riboflavin biosynthesis, plants and bacteria, GTP => riboflavin/FMN/FAD (module M00125, complete in this genome)]
1. GTP => 2,5-Diamino-6-(5-phospho-D-ribosylamino)pyrimidin-4(3H)-one. GTP + 4 H2O <=> Formate + 2,5-Diamino-6-(5-phospho-D-ribosylamino)pyrimidin-4(3H)-one + 2 Orthophosphate (R00425, EC 3.5.4.25). Catalysed by GTP cyclohydrolase II: A225_2540.
2. 2,5-Diamino-6-(5-phospho-D-ribosylamino)pyrimidin-4(3H)-one => 5-Amino-6-(5'-phosphoribosylamino)uracil. 2,5-Diamino-6-(5-phospho-D-ribosylamino)pyrimidin-4(3H)-one + H2O <=> 5-Amino-6-(5'-phosphoribosylamino)uracil + Ammonia (R03459, EC 3.5.4.26). Catalysed by diaminohydroxyphosphoribosylaminopyrimidine deaminase / 5-amino-6-(5-phosphoribosylamino)uracil reductase: A225_1245.
3. 5-Amino-6-(5'-phosphoribosylamino)uracil => 5-Amino-6-(5'-phospho-D-ribitylamino)uracil. 5-Amino-6-(5'-phospho-D-ribitylamino)uracil + NADP+ <=> 5-Amino-6-(5'-phosphoribosylamino)uracil + NADPH + H+ (R03458, EC 1.1.1.193). Catalysed by diaminohydroxyphosphoribosylaminopyrimidine deaminase / 5-amino-6-(5-phosphoribosylamino)uracil reductase: A225_1245.
4. 5-Amino-6-(5'-phospho-D-ribitylamino)uracil => 5-Amino-6-(1-D-ribitylamino)uracil. 5-Amino-6-(5'-phospho-D-ribitylamino)uracil + H2O <=> 5-Amino-6-(1-D-ribitylamino)uracil + Orthophosphate (R07280, EC 3.1.3.104). Catalysed by FMN hydrolase / 5-amino-6-(5-phospho-D-ribitylamino)uracil phosphatase: A225_1970; FMN hydrolase / 5-amino-6-(5-phospho-D-ribitylamino)uracil phosphatase: A225_0184.
5. New starting compound: D-Ribulose 5-phosphate => L-3,4-Dihydroxybutan-2-one 4-phosphate. D-Ribulose 5-phosphate <=> L-3,4-Dihydroxybutan-2-one 4-phosphate + Formate (R07281, EC 4.1.99.12). Catalysed by 3,4-dihydroxy 2-butanone 4-phosphate synthase: A225_5055.
6. 5-Amino-6-(1-D-ribitylamino)uracil + L-3,4-Dihydroxybutan-2-one 4-phosphate => 6,7-Dimethyl-8-(D-ribityl)lumazine. 5-Amino-6-(1-D-ribitylamino)uracil + L-3,4-Dihydroxybutan-2-one 4-phosphate <=> 6,7-Dimethyl-8-(D-ribityl)lumazine + 2 H2O + Orthophosphate (R04457, EC 2.5.1.78). Catalysed by 6,7-dimethyl-8-ribityllumazine synthase: A225_1246.
7. 6,7-Dimethyl-8-(D-ribityl)lumazine => Riboflavin. 2 6,7-Dimethyl-8-(D-ribityl)lumazine <=> Riboflavin + 5-Amino-6-(1-D-ribitylamino)uracil (R00066, EC 2.5.1.9). Catalysed by riboflavin synthase: A225_3306.
8. Riboflavin => FMN. ATP + Riboflavin <=> ADP + FMN (R00549, EC 2.7.1.26). Catalysed by riboflavin kinase / FMN adenylyltransferase: A225_0811.
9. FMN => FAD. ATP + FMN <=> Diphosphate + FAD (R00161, EC 2.7.7.2). Catalysed by riboflavin kinase / FMN adenylyltransferase: A225_0811.

[Further reactions]
FMN => Riboflavin. FMN + H2O <=> Riboflavin + Orthophosphate (R00548, EC 3.1.3.102, 3.1.3.2). Catalysed by 4-phytase / acid phosphatase: A225_1624; acid phosphatase (class B): A225_0329; acid phosphatase (class A): A225_2469; FMN hydrolase / 5-amino-6-(5-phospho-D-ribitylamino)uracil phosphatase: A225_1970; FMN hydrolase / 5-amino-6-(5-phospho-D-ribitylamino)uracil phosphatase: A225_0184.
Riboflavin => Reduced riboflavin. Reduced riboflavin + NADP+ <=> Riboflavin + NADPH + H+ (R05707, EC 1.5.1.41). Catalysed by NAD(P)H-flavin reductase: A225_0213.
FMN => Reduced FMN. Reduced FMN + NAD+ <=> FMN + NADH + H+ (R05705, EC 1.5.1.36, 1.5.1.41). Catalysed by flavin reductase (NADH): A225_0704; NAD(P)H-flavin reductase: A225_0213.
Dimethylallyl phosphate + Reduced FMN => Prenylated FMNH2. Dimethylallyl phosphate + Reduced FMN <=> Prenylated FMNH2 + Orthophosphate (R11225, EC 2.5.1.129). Catalysed by flavin prenyltransferase: A225_4211, A225_4651, A225_4909.
FMN => Reduced FMN. Reduced FMN + NADP+ <=> FMN + NADPH + H+ (R05706, EC 1.5.1.38). Catalysed by FMN reductase: A225_2067.
Riboflavin => Reduced riboflavin. Reduced riboflavin + NAD+ <=> Riboflavin + NADH + H+ (R09750, EC 1.5.1.36, 1.5.1.41). Catalysed by flavin reductase (NADH): A225_0704; NAD(P)H-flavin reductase: A225_0213.
FAD => FADH2. FADH2 + NAD+ <=> FAD + NADH + H+ (R09748, EC 1.5.1.36). Catalysed by flavin reductase (NADH): A225_0704.
Dimethylallyl diphosphate => Dimethylallyl phosphate. Dimethylallyl diphosphate + H2O <=> Dimethylallyl phosphate + Orthophosphate (R12896, EC 3.6.1.-). Catalysed by ADP-ribose diphosphatase: A225_5045; phosphatase NudJ: A225_2364.
Prenol => Dimethylallyl phosphate. Prenol + ATP <=> Dimethylallyl phosphate + ADP (R12897, EC 2.7.1.-). Catalysed by hydroxyethylthiazole kinase: A225_3993.

[Compounds on the reference map, across all species]
FAD; GTP; FMN; D-Ribulose 5-phosphate; Dimethylallyl diphosphate; Riboflavin; Ribitol; Reduced riboflavin; 5-Amino-6-(5'-phosphoribosylamino)uracil; 2,5-Diamino-6-(5-phospho-D-ribosylamino)pyrimidin-4(3H)-one; FADH2; Prenol; Lumichrome; Reduced FMN; Dimethylbenzimidazole; 6,7-Dimethyl-8-(D-ribityl)lumazine; 5-Amino-6-(5'-phospho-D-ribitylamino)uracil; 5-Amino-6-(1-D-ribitylamino)uracil; 7-Hydroxy-6-methyl-8-ribityllumazine; L-3,4-Dihydroxybutan-2-one 4-phosphate; 2-Amino-5-formylamino-6-(5-phospho-D-ribosylamino)pyrimidin-4(3H)-one; 2,5-Diamino-6-(5-phospho-D-ribitylamino)pyrimidin-4(3H)-one; Dimethylallyl phosphate; Prenylated FMNH2

[Modules complete in this genome]
Riboflavin biosynthesis, plants and bacteria, GTP => riboflavin/FMN/FAD (M00125)

[Related pathways]
Pentose phosphate pathway; Pentose and glucuronate interconversions; Purine metabolism; Porphyrin metabolism; Terpenoid backbone biosynthesis
